16bestgem Fragilariopsis cylindrus: purine deoxyribonucleosides degradation II
Organism: Fragilariopsis cylindrus
3 reactions and 11 genes.

1. adenosine deaminase (ADDALT-RXN)
   2'-deoxyadenosine + H2O + H+ -> 2'-deoxyinosine + ammonium  (cytosol)
   Genes: (FRACYDRAFT_149007) or (FRACYDRAFT_235492) or (FRACYDRAFT_226334 and FRACYDRAFT_153262) or (FRACYDRAFT_149754) or (FRACYDRAFT_232848) or (FRACYDRAFT_226334) or (FRACYDRAFT_197036) or (FRACYDRAFT_185726) or (FRACYDRAFT_238041) or (FRACYDRAFT_240186)

2. Deoxyinosine:orthophosphate ribosyltransferase (DEOXYINOPHOSPHOR-RXN)
   2'-deoxyinosine + phosphate <-> hypoxanthine + 2-deoxy-α-D-ribose 1-phosphate  (cytosol)
   Genes: FRACYDRAFT_189350

3. Deoxyguanosine:orthophosphate ribosyltransferase (DEOXYGUANPHOSPHOR-RXN)
   phosphate + 2'-deoxyguanosine <-> guanine + 2-deoxy-α-D-ribose 1-phosphate  (cytosol)
   Genes: FRACYDRAFT_189350

Genes: FRACYDRAFT_149007, FRACYDRAFT_235492, FRACYDRAFT_226334, FRACYDRAFT_153262, FRACYDRAFT_149754, FRACYDRAFT_232848, FRACYDRAFT_197036, FRACYDRAFT_185726, FRACYDRAFT_238041, FRACYDRAFT_240186, FRACYDRAFT_189350